Ribosome 50S subunit in Listeria innocua Clip11262

Genome GCF_000195795.1 (Bacilli); 33 of 33 orthologous groups present.

- RplA, Ribosomal protein L1 (COG0081): LIN_RS01500 (WP_003726838.1, 229 aa)
- RplB, Ribosomal protein L2 (COG0090): LIN_RS14405 (WP_003727696.1, 277 aa)
- RplC, Ribosomal protein L3 (COG0087): LIN_RS14420 (WP_003772936.1, 209 aa)
- RplD, Ribosomal protein L4 (COG0088): LIN_RS14415 (WP_003727695.1, 207 aa)
- RplE, Ribosomal protein L5 (COG0094): LIN_RS14360 (WP_003720938.1, 179 aa)
- RplF, Ribosomal protein L6P/L9E (COG0097): LIN_RS14345 (WP_003749693.1, 178 aa)
- RplI, Ribosomal protein L9 (COG0359): LIN_RS00230 (WP_003772680.1, 148 aa)
- RplJ, Ribosomal protein L10 (COG0244): LIN_RS01505 (WP_003732833.1, 166 aa)
- RplK, Ribosomal protein L11 (COG0080): LIN_RS01495 (WP_003718336.1, 141 aa)
- RplL, Ribosomal protein L7/L12 (COG0222): LIN_RS01510 (WP_003729189.1, 120 aa)
- RplM, Ribosomal protein L13 (COG0102): LIN_RS14245 (WP_003764106.1, 145 aa)
- RplN, Ribosomal protein L14 (COG0093): LIN_RS14370 (WP_003723686.1, 122 aa)
- RplO, Ribosomal protein L15 (COG0200): LIN_RS14325 (WP_003764125.1, 146 aa)
- RplP, Ribosomal protein L16/L10AE (COG0197): LIN_RS14385 (WP_003720943.1, 144 aa)
- RplQ, Ribosomal protein L17 (COG0203): LIN_RS14285 (WP_003768456.1, 135 aa)
- RplR, Ribosomal protein L18 (COG0256): LIN_RS14340 (WP_003764129.1, 119 aa)
- RplS, Ribosomal protein L19 (COG0335): LIN_RS09800 (WP_003762876.1, 114 aa)
- RplT, Ribosomal protein L20 (COG0292): LIN_RS09770 (WP_003720097.1, 119 aa)
- RplU, Ribosomal protein L21 (COG0261): LIN_RS08030 (WP_003719835.1, 102 aa)
- RplV, Ribosomal protein L22 (COG0091): LIN_RS14395 (WP_003727697.1, 118 aa)
- RplW, Ribosomal protein L23 (COG0089): LIN_RS14410 (WP_003728540.1, 94 aa)
- RplX, Ribosomal protein L24 (COG0198): LIN_RS14365 (WP_003720939.1, 103 aa)
- RplY, Ribosomal protein L25 (general stress protein Ctc) (COG1825): LIN_RS01230 (WP_003760021.1, 207 aa)
- RpmA, Ribosomal protein L27 (COG0211): LIN_RS08020 (WP_003726866.1, 96 aa)
- RpmB, Ribosomal protein L28 (COG0227): LIN_RS09945 (WP_003720131.1, 62 aa)
- RpmC, Ribosomal protein L29 (COG0255): LIN_RS14380 (WP_003720942.1, 63 aa)
- RpmD, Ribosomal protein L30/L7E (COG1841): LIN_RS14330 (WP_003720933.1, 59 aa)
- RpmE, Ribosomal protein L31 (COG0254): LIN_RS13930 (WP_003726356.1, 81 aa)
- RpmF, Ribosomal protein L32 (COG0333): LIN_RS02540 (WP_003718584.1, 56 aa), LIN_RS11060 (WP_003726143.1, 57 aa)
- RpmG, Ribosomal protein L33 (COG0267): LIN_RS01475 (WP_003728079.1, 49 aa), LIN_RS07005 (WP_003719608.1, 49 aa)
- RpmH, Ribosomal protein L34 (COG0230): LIN_RS15465 (WP_003718062.1, 44 aa)
- RpmI, Ribosomal protein L35 (COG0291): LIN_RS09775 (WP_003720098.1, 66 aa)
- RpmJ, Ribosomal protein L36 (COG0257): LIN_RS14305 (WP_003720928.1, 37 aa)
